Pathway: Aminoacyl-tRNA biosynthesis - Bacteroides zhangwenhongii
KEGG pathway bza00970
Organism: Bacteroides zhangwenhongii (Prokaryotes > Bacteria > Bacteroidota > Bacteroides)
Derived from the reference map by orthology, which does not show that the pathway is active here.
Only part of this genome's gene assignments is listed here.
Class: Genetic Information Processing > Translation

[Reactions]
  L-Tyrosine => L-Tyrosyl-tRNA(Tyr). ATP + L-Tyrosine + tRNA(Tyr) <=> AMP + Diphosphate + L-Tyrosyl-tRNA(Tyr) (R02918, EC 6.1.1.1). Catalysed by tyrosyl-tRNA synthetase: tyrS (ACNOHN_04265).
  L-Arginine => L-Arginyl-tRNA(Arg). ATP + L-Arginine + tRNA(Arg) <=> AMP + Diphosphate + L-Arginyl-tRNA(Arg) (R03646, EC 6.1.1.19). Catalysed by arginyl-tRNA synthetase: argS (ACNOHN_06720).
  L-Asparagine => L-Asparaginyl-tRNA(Asn). ATP + L-Asparagine + tRNA(Asn) <=> AMP + Diphosphate + L-Asparaginyl-tRNA(Asn) (R03648, EC 6.1.1.22). Catalysed by asparaginyl-tRNA synthetase: asnS (ACNOHN_08050).
  L-Cysteine => L-Cysteinyl-tRNA(Cys). ATP + L-Cysteine + tRNA(Cys) <=> AMP + Diphosphate + L-Cysteinyl-tRNA(Cys) (R03650, EC 6.1.1.16). Catalysed by cysteinyl-tRNA synthetase: cysS (ACNOHN_03495).
  L-Glutamine => Glutaminyl-tRNA. ATP + L-Glutamine + tRNA(Gln) <=> AMP + Diphosphate + Glutaminyl-tRNA (R03652, EC 6.1.1.18). Catalysed by glutaminyl-tRNA synthetase: ACNOHN_14620.
  L-Histidine => L-Histidyl-tRNA(His). ATP + L-Histidine + tRNA(His) <=> AMP + Diphosphate + L-Histidyl-tRNA(His) (R03655, EC 6.1.1.21). Catalysed by histidyl-tRNA synthetase: hisS (ACNOHN_22545).
  L-Isoleucine => L-Isoleucyl-tRNA(Ile). ATP + L-Isoleucine + tRNA(Ile) <=> AMP + Diphosphate + L-Isoleucyl-tRNA(Ile) (R03656, EC 6.1.1.5). Catalysed by isoleucyl-tRNA synthetase: ileS (ACNOHN_17115).
  L-Leucine => L-Leucyl-tRNA. ATP + L-Leucine + tRNA(Leu) <=> AMP + Diphosphate + L-Leucyl-tRNA (R03657, EC 6.1.1.4). Catalysed by leucyl-tRNA synthetase: leuS (ACNOHN_04515).
  L-Lysine => L-Lysyl-tRNA. ATP + L-Lysine + tRNA(Lys) <=> AMP + Diphosphate + L-Lysyl-tRNA (R03658, EC 6.1.1.6). Catalysed by lysyl-tRNA synthetase, class II: lysS (ACNOHN_24025).
  L-Methionyl-tRNA + 10-Formyltetrahydrofolate <=> Tetrahydrofolate + N-Formylmethionyl-tRNA (R03940, EC 2.1.2.9). Catalysed by methionyl-tRNA formyltransferase: fmt (ACNOHN_08520).
  L-Phenylalanine => L-Phenylalanyl-tRNA(Phe). ATP + L-Phenylalanine + tRNA(Phe) <=> AMP + Diphosphate + L-Phenylalanyl-tRNA(Phe) (R03660, EC 6.1.1.20). Catalysed by phenylalanyl-tRNA synthetase alpha chain: pheS (ACNOHN_21685); phenylalanyl-tRNA synthetase beta chain: pheT (ACNOHN_15705).
  L-Proline => L-Prolyl-tRNA(Pro). ATP + L-Proline + tRNA(Pro) <=> AMP + Diphosphate + L-Prolyl-tRNA(Pro) (R03661, EC 6.1.1.15). Catalysed by prolyl-tRNA synthetase: proS (ACNOHN_17685).
  L-Serine => L-Seryl-tRNA(Ser). ATP + L-Serine + tRNA(Ser) <=> AMP + Diphosphate + L-Seryl-tRNA(Ser) (R03662, EC 6.1.1.11). Catalysed by seryl-tRNA synthetase: serS (ACNOHN_09905).
  L-Threonine => L-Threonyl-tRNA(Thr). ATP + L-Threonine + tRNA(Thr) <=> AMP + Diphosphate + L-Threonyl-tRNA(Thr) (R03663, EC 6.1.1.3). Catalysed by threonyl-tRNA synthetase: thrS (ACNOHN_19405).
  L-Tryptophan => L-Tryptophanyl-tRNA(Trp). ATP + L-Tryptophan + tRNA(Trp) <=> AMP + Diphosphate + L-Tryptophanyl-tRNA(Trp) (R03664, EC 6.1.1.2). Catalysed by tryptophanyl-tRNA synthetase: trpS (ACNOHN_08010).
  L-Aspartate => L-Aspartyl-tRNA(Asp). tRNA(Asp) + L-Aspartate + ATP <=> L-Aspartyl-tRNA(Asp) + Diphosphate + AMP (R05577, EC 6.1.1.12). Catalysed by aspartyl-tRNA synthetase: aspS (ACNOHN_17355).
  L-Glutamate => L-Glutamyl-tRNA(Glu). tRNA(Glu) + L-Glutamate + ATP <=> L-Glutamyl-tRNA(Glu) + Diphosphate + AMP (R05578, EC 6.1.1.17). Catalysed by glutamyl-tRNA synthetase: gltX (ACNOHN_02700).
  L-Serine => L-Seryl-tRNA(Sec). ATP + L-Serine + tRNA(Sec) <=> AMP + Diphosphate + L-Seryl-tRNA(Sec) (R08218, EC 6.1.1.11). Catalysed by seryl-tRNA synthetase: serS.

[Other genes on the map]
  ACNOHN_17465: tRNA-Arg [K14219]
  ACNOHN_10675: tRNA-Trp [K14235]
